Organism: Streptococcus pneumoniae TIGR4 ATCC BAA-334, genome GCF_000006885.1 (Bacilli); 11 of 11 orthologous groups of one pathway present.

- MurA, UDP-N-acetylglucosamine enolpyruvyl transferase (COG0766; EC 2.5.1.7): SP_RS05345 (WP_001227083.1, 419 aa), SP_RS09880 (WP_000358028.1, 427 aa)
- MurB, UDP-N-acetylmuramate dehydrogenase (COG0812; 1.3.1.98): SP_RS06815 (WP_000116181.1, 316 aa)
- MurC, UDP-N-acetylmuramate-alanine ligase (COG0773; EC 6.3.2.8): SP_RS07490 (WP_000048088.1, 444 aa)
- MurD, UDP-N-acetylmuramoylalanine-D-glutamate ligase (COG0771; EC 6.3.2.9): SP_RS03370 (WP_000863037.1, 450 aa)
- MurE, UDP-N-acetylmuramyl tripeptide synthase (COG0769; EC 6.3.2.13): SP_RS07535 (WP_000590301.1, 481 aa), SP_RS07830 (WP_001050241.1, 447 aa)
- MurF, UDP-N-acetylmuramyl pentapeptide synthase (COG0770; EC 6.3.2.10): SP_RS08250 (WP_000778692.1, 457 aa)
- Rfe, UDP-N-acetylmuramyl pentapeptide phosphotransferase/UDP-N-acetylglucosamine-1-phosphate transferase (COG0472; EC 2.7.8.13): SP_RS01645 (WP_000470785.1, 326 aa)
- MurG, UDP-N-acetylglucosamine:LPS N-acetylglucosamine transferase (COG0707; EC 2.4.1.227): SP_RS03375 (WP_000724790.1, 352 aa)
- MurI, Glutamate racemase (COG0796; EC 5.1.1.3): SP_RS09330 (WP_000370376.1, 264 aa)
- DdlA, D-alanine-D-alanine ligase (COG1181; EC 6.3.2.4): SP_RS08255 (WP_000814631.1, 347 aa)
- Alr, Alanine racemase (COG0787; EC 5.1.1.1): SP_RS08395 (WP_000648075.1, 367 aa)

Pathway or system: Mureine biosynthesis.
